D-Amino acid metabolism - Capnocytophaga endodontalis
KEGG pathway capn00470
Organism: Capnocytophaga endodontalis (Prokaryotes > Bacteria > Bacteroidota > Capnocytophaga)
Projected from a reference pathway through KEGG orthologs, so not all of it need apply to this organism.
Only part of this genome's gene assignments is listed here.
Class: Metabolism > Metabolism of other amino acids

Reactions:
  L-Alanine <=> D-Alanine (R00401, EC 5.1.1.1). Catalysed by alanine racemase: alr (CBG49_09115).
  D-Alanine => D-Alanyl-D-alanine. ATP + 2 D-Alanine <=> ADP + Orthophosphate + D-Alanyl-D-alanine (R01150, EC 6.3.2.4). Catalysed by D-alanine-D-alanine ligase: CBG49_12070.
  D-Glutamine => D-Glutamate. D-Glutamine + H2O <=> D-Glutamate + Ammonia (R01579, EC 3.5.1.2). Catalysed by glutaminase: CBG49_02080.
  D-Glutamate => UDP-N-acetylmuramoyl-L-alanyl-D-glutamate. ATP + UDP-N-acetylmuramoyl-L-alanine + D-Glutamate <=> ADP + Orthophosphate + UDP-N-acetylmuramoyl-L-alanyl-D-glutamate (R02783, EC 6.3.2.9). Catalysed by UDP-N-acetylmuramoylalanine--D-glutamate ligase: murD (CBG49_05060).
  N-Acetyl-D-glutamate <=> N-Acetyl-L-glutamate (R13097, EC 5.1.1.25). Catalysed by L-Ala-D/L-Glu epimerase / N-acetyl-D-glutamate racemase: CBG49_12725.
  L-Glutamate <=> D-Glutamate (R00260, EC 5.1.1.3). Catalysed by glutamate racemase: murI (CBG49_07110).
  LL-2,6-Diaminoheptanedioate <=> meso-2,6-Diaminoheptanedioate (R02735, EC 5.1.1.7). Catalysed by diaminopimelate epimerase: CBG49_11940.
  meso-2,6-Diaminoheptanedioate => L-Lysine. meso-2,6-Diaminoheptanedioate <=> L-Lysine + CO2 (R00451, EC 4.1.1.20). Catalysed by diaminopimelate decarboxylase: lysA (CBG49_11745).
